Organism: Paenibacillus cellulosilyticus. Proteins placed by automatic annotation (unreviewed entries).

Sub-pathway: biotin from 7,8-diaminononanoate
Step 2 of 2: biotin synthase (EC 2.8.1.6). Genes: bioB (DFQ01_10263, A0A2V2Z0U8)
  (4R,5S)-dethiobiotin + (sulfur carrier)-SH + 2 reduced [2Fe-2S]-[ferredoxin] + 2 S-adenosyl-L-methionine = (sulfur carrier)-H + biotin + 2 5'-deoxyadenosine + 2 L-methionine + 2 oxidized [2Fe-2S]-[ferredoxin] [RHEA:22060]

Pathway: biotin biosynthesis (cofactor biosynthesis) in Paenibacillus cellulosilyticus.
